AMP biosynthesis via salvage pathway in Terribacillus aidingensis

Class: Purine metabolism. Proteins placed by automatic annotation (unreviewed entries).

Sub-pathway: AMP from ADP
Step 1 of 1: adenylate kinase (EC 2.7.4.3). Genes: adk (SAMN05421503_3398, A0A285P840)
  AMP + ATP = 2 ADP [RHEA:12973]

Sub-pathway: AMP from adenine
Step 1 of 1: adenine phosphoribosyltransferase (EC 2.4.2.7). Genes: apt (SAMN05421503_1991, A0A285NQJ6)
  AMP + diphosphate = 5-phospho-alpha-D-ribose 1-diphosphate + adenine [RHEA:16609]
